Phosphatidylethanolamine biosynthesis in Microthlaspi erraticum

Class: Phospholipid metabolism. Proteins placed by automatic annotation (unreviewed entries).

Sub-pathway: phosphatidylethanolamine from CDP-diacylglycerol
Step 1 of 2: CDP-diacylglycerol--serine O-phosphatidyltransferase (EC 2.7.8.8). Genes: MERR_LOCUS36635 (A0A6D2K8T6)
  a CDP-1,2-diacyl-sn-glycerol + L-serine = a 1,2-diacyl-sn-glycero-3-phospho-L-serine + CMP + H(+) [RHEA:16913]
Step 2 of 2: phosphatidylserine decarboxylase (EC 4.1.1.65). Genes: MERR_LOCUS10998 (A0A6D2I5K4), PSD2 (MERR_LOCUS47555, A0A6D2LGM0), PSD2 (MERR_LOCUS49671, A0A6D2LPP0)
  a 1,2-diacyl-sn-glycero-3-phospho-L-serine + H(+) = a 1,2-diacyl-sn-glycero-3-phosphoethanolamine + CO2 [RHEA:20828]

Sub-pathway: phosphatidylethanolamine from ethanolamine
Step 2 of 3: ethanolamine-phosphate cytidylyltransferase (EC 2.7.7.14). Genes: MERR_LOCUS39340 (A0A6D2KIM9)
  phosphoethanolamine + CTP + H(+) = CDP-ethanolamine + diphosphate [RHEA:24592]
